Hydrogen sulfide biosynthesis in Pandoraea bronchicola

Class: Sulfur metabolism. Proteins placed by automatic annotation (unreviewed entries).

Sub-pathway: hydrogen sulfide from sulfite (NADPH route)
Step 1 of 1: assimilatory sulfite reductase (NADPH) (EC 1.8.1.2). Genes: PBR20603_01214 (A0A5E5BPQ9), cysI (PBR20603_01215, A0A5E5BPR4)
  hydrogen sulfide + 3 NADP(+) + 3 H2O = sulfite + 3 NADPH + 4 H(+) [RHEA:13801]
